Isopentenyl diphosphate biosynthesis via mevalonate pathway in Conexivisphaera calida

Class: Isoprenoid biosynthesis. Proteins placed by automatic annotation (unreviewed entries).

Other members. Genes: NAS2_0354 (A0A4P2VKG3)
